Pathway: Taurine and hypotaurine metabolism - Roseicyclus marinus
KEGG pathway rmai00430
Organism: Roseicyclus marinus (Prokaryotes > Bacteria > Alphaproteobacteria > Roseicyclus)
The steps and any description are KEGG's general ones. This genome's genes are matched to them by orthology.
Class: Metabolism > Metabolism of other amino acids

Reactions:
Acetyl phosphate <=> Acetate. ATP + Acetate <=> ADP + Acetyl phosphate (R00315, EC 2.7.2.1). Catalysed by acetate kinase: ackA (MACH21_11380).
Taurine => 5-L-Glutamyl-taurine. (5-L-Glutamyl)-peptide + Taurine <=> Peptide + 5-L-Glutamyl-taurine (R01687, EC 2.3.2.2). Catalysed by gamma-glutamyltranspeptidase / glutathione hydrolase: MACH21_02740, ggt (MACH21_22080).
L-Alanine <=> Pyruvate. L-Alanine + NAD+ + H2O <=> Pyruvate + Ammonia + NADH + H+ (R00396, EC 1.4.1.1). Catalysed by alanine dehydrogenase: ald_2 (MACH21_31570).
